A KEGG organism pathway
Organism: Clavispora lusitaniae CBS 6936 (Eukaryotes > Fungi > Ascomycetes > Pichiomycetes)
Derived from the reference map by orthology, which does not show that the pathway is active here.

Reactions
  L-Aspartate => 4-Phospho-L-aspartate. ATP + L-Aspartate <=> ADP + 4-Phospho-L-aspartate (R00480, EC 2.7.2.4). Catalysed by aspartate kinase: A9F13_25g00759.
  Sulfate => Adenylyl sulfate. ATP + Sulfate <=> Diphosphate + Adenylyl sulfate (R00529, EC 2.7.7.4). Catalysed by sulfate adenylyltransferase: A9F13_04g02827.

Other genes on the map
  A9F13_20g00649: putative aspartate-semialdehyde dehydrogenase [K00133; EC 1.2.1.11]

This pathway is Monobactam biosynthesis - Clavispora lusitaniae CBS 6936.
KEGG pathway clus00261
Class: Metabolism > Biosynthesis of other secondary metabolites

Monobactams are beta-lactam antibiotics containing a monocyclic beta-lactam nucleus, which is structurally different from penicillin and cephalosporin core structures with another fused ring. This diagram shows biosynthesis of nocardicin A, a naturally occurring monobactam, via the pentapeptide formed by condensation of L-4-hydroxyphenylglycine (L-pHPG), L-arginine and L-serine. Other naturally occurring monobactams are also shown but the biosynthetic pathway is not yet fully characterized. Sulfazecin and other 3-aminomonobactamic acid derivatives are derived from serine or threonine, and tabtoxinine-beta-lactam is a phytotoxin. Aztreonam, a synthetic monobactam originally isolated as SQ 26,180 from Chromobacterium violaceum, is the first clinically used monobactam.
